Organism: Cucumis sativus L.
Source: MapMan bin assignment (PLAZA 5.0)

EIF1 assembly factor activity (5):
CsaV3_2G015740, CsaV3_3G005110, CsaV3_7G003030, CsaV3_7G003720, CsaV3_7G021830

EIF2 Met-tRNA binding factor activity (14):
CsaV3_1G003550, CsaV3_1G003560, CsaV3_1G014460, CsaV3_1G023010, CsaV3_1G041930, CsaV3_2G004470, CsaV3_2G010070, CsaV3_2G010490, CsaV3_5G001980, CsaV3_5G012490, CsaV3_5G024790, CsaV3_6G003940, CsaV3_7G022370, CsaV3_7G033970

EIF3 binding (17):
CsaV3_1G005090, CsaV3_1G037230, CsaV3_1G037240, CsaV3_1G037250, CsaV3_1G041410, CsaV3_3G019240, CsaV3_3G020490, CsaV3_3G041110, CsaV3_3G048680, CsaV3_4G003350, CsaV3_4G027730, CsaV3_5G024250, CsaV3_5G038560, CsaV3_6G001680, CsaV3_6G052600, CsaV3_7G021200, CsaV3_7G024030

MapMan bin: Protein biosynthesis > translation initiation > Pre-Initiation Complex (PIC) module
Identifier: 17.4.1
Parent bin: Protein biosynthesis > translation initiation
Child terms with annotated genes: Protein biosynthesis > translation initiation > Pre-Initiation Complex (PIC) module > eIF1 PIC assembly factor activity (5); Protein biosynthesis > translation initiation > Pre-Initiation Complex (PIC) module > eIF2 Met-tRNA binding factor activity (14); Protein biosynthesis > translation initiation > Pre-Initiation Complex (PIC) module > eIF3 mRNA-to-PIC binding complex (17)
